Organism: Trochodendron aralioides
Source: MapMan bin assignment (PLAZA 5.0)

Component (8):
TAR636G3269, TAR362G0563, TAR375G0641, TAR636G3320, TAR374G0635, TAR375G0702, TAR362G0894, TAR633G2384

Component Sec24 (6):
TAR369G0406, TAR381G0151, TAR625G0392, TAR628G0046, TAR633G2828, TAR636G0666

MapMan bin: Vesicle trafficking > ER export trafficking > Coat protein II (COPII) coatomer machinery > coat protein complex > Sec23/24 cargo adaptor subcomplex
Identifier: 22.1.1.1.3
Parent bin: Vesicle trafficking > ER export trafficking > Coat protein II (COPII) coatomer machinery > coat protein complex
Child terms with annotated genes: Vesicle trafficking > ER export trafficking > Coat protein II (COPII) coatomer machinery > coat protein complex > Sec23/24 cargo adaptor subcomplex > component Sec23 (8); Vesicle trafficking > ER export trafficking > Coat protein II (COPII) coatomer machinery > coat protein complex > Sec23/24 cargo adaptor subcomplex > component Sec24 (6)
